# Carbon fixation in photosynthetic organisms - Bacteroidetes bacterium
KEGG pathway bbau00710
Organism: Bacteroidetes bacterium (Prokaryotes > Bacteria > Bacteroidota > unclassified Bacteroidetes)
Genes are placed on KEGG's reference pathway by orthology. The organism may not use every step.
Class: Metabolism > Energy metabolism

Reductive pentose phosphate cycle (Calvin cycle) (module M00165, partly present):
1. CO2 + D-Ribulose 1,5-bisphosphate => 3-Phospho-D-glycerate. Reaction R00024. No gene is listed for this step.
2. 3-Phospho-D-glycerate => 3-Phospho-D-glyceroyl phosphate. ATP + 3-Phospho-D-glycerate <=> ADP + 3-Phospho-D-glyceroyl phosphate (R01512, EC 2.7.2.3). Catalysed by phosphoglycerate kinase: pgk (AEM51_13290).
3. 3-Phospho-D-glyceroyl phosphate => D-Glyceraldehyde 3-phosphate. D-Glyceraldehyde 3-phosphate + Orthophosphate + NAD+ <=> 3-Phospho-D-glyceroyl phosphate + NADH + H+ (R01061, EC 1.2.1.12). Catalysed by glyceraldehyde 3-phosphate dehydrogenase (phosphorylating): AEM51_13650.
4. D-Glyceraldehyde 3-phosphate <=> Glycerone phosphate (R01015, EC 5.3.1.1). Catalysed by triosephosphate isomerase (TIM): AEM51_02055.
5. D-Glyceraldehyde 3-phosphate + Glycerone phosphate => D-Fructose 1,6-bisphosphate. D-Fructose 1,6-bisphosphate <=> Glycerone phosphate + D-Glyceraldehyde 3-phosphate (R01068, EC 4.1.2.13). Catalysed by fructose-bisphosphate aldolase, class I: AEM51_00715.
6. D-Fructose 1,6-bisphosphate => D-Fructose 6-phosphate. D-Fructose 1,6-bisphosphate + H2O <=> D-Fructose 6-phosphate + Orthophosphate (R00762, EC 3.1.3.11). Catalysed by fructose-1,6-bisphosphatase I: AEM51_03275.
7. D-Fructose 6-phosphate + D-Glyceraldehyde 3-phosphate <=> D-Erythrose 4-phosphate + D-Xylulose 5-phosphate (R01067, EC 2.2.1.1). Catalysed by transketolase: AEM51_02530, AEM51_02540.
8. D-Erythrose 4-phosphate + Glycerone phosphate => Sedoheptulose 1,7-bisphosphate. Sedoheptulose 1,7-bisphosphate <=> Glycerone phosphate + D-Erythrose 4-phosphate (R01829, EC 4.1.2.13). Catalysed by fructose-bisphosphate aldolase, class I: AEM51_00715.
9. From the product of step 7: D-Erythrose 4-phosphate + D-Fructose 6-phosphate => Sedoheptulose 7-phosphate + D-Glyceraldehyde 3-phosphate. Sedoheptulose 7-phosphate + D-Glyceraldehyde 3-phosphate <=> D-Erythrose 4-phosphate + D-Fructose 6-phosphate (R08575, EC 2.2.1.2). Catalysed by transaldolase: AEM51_11345.
10. From the product of step 8: Sedoheptulose 1,7-bisphosphate => Sedoheptulose 7-phosphate. Reaction R01845. No gene is listed for this step.
11. Sedoheptulose 7-phosphate + D-Glyceraldehyde 3-phosphate <=> D-Ribose 5-phosphate + D-Xylulose 5-phosphate (R01641, EC 2.2.1.1). Catalysed by transketolase: AEM51_02530, AEM51_02540.
12. D-Ribose 5-phosphate <=> D-Ribulose 5-phosphate (R01056, EC 5.3.1.6). Catalysed by ribose 5-phosphate isomerase B: AEM51_12990.
13. From the product of step 11: D-Xylulose 5-phosphate => D-Ribulose 5-phosphate. D-Ribulose 5-phosphate <=> D-Xylulose 5-phosphate (R01529, EC 5.1.3.1). Catalysed by ribulose-phosphate 3-epimerase: AEM51_10900.
14. D-Ribulose 5-phosphate => D-Ribulose 1,5-bisphosphate. Reaction R01523. No gene is listed for this step.

Further reactions:
* Oxaloacetate => (S)-Malate. (S)-Malate + NAD+ <=> Oxaloacetate + NADH + H+ (R00342, EC 1.1.1.37). Catalysed by malate dehydrogenase: AEM51_02085.
* Oxaloacetate => Phosphoenolpyruvate. ATP + Oxaloacetate <=> ADP + Phosphoenolpyruvate + CO2 (R00341, EC 4.1.1.49). Catalysed by phosphoenolpyruvate carboxykinase (ATP): AEM51_08195.
* (S)-Malate <=> Pyruvate + CO2. (S)-Malate + NADP+ <=> Pyruvate + CO2 + NADPH + H+ (R00216, EC 1.1.1.40). Catalysed by malate dehydrogenase (oxaloacetate-decarboxylating)(NADP+): AEM51_13690.
